Organism: Sagittarius serpentarius. Proteins placed by automatic annotation (unreviewed entries).

Sub-pathway: orotate from (S)-dihydroorotate (quinone route)
Step 1 of 1: dihydroorotate dehydrogenase (quinone) (EC 1.3.5.2). Genes: Dhodh (SAGSER_R08564, A0A7L2HDN0)
  (S)-dihydroorotate + a quinone = orotate + a quinol [RHEA:30187]

Pathway: UMP biosynthesis via de novo pathway (pyrimidine metabolism) in Sagittarius serpentarius.
